Prephenate biosynthesis in Parahaliea maris

Class: Metabolic intermediate biosynthesis. Proteins placed by automatic annotation (unreviewed entries).

Sub-pathway: prephenate from chorismate
Step 1 of 1: chorismate mutase (EC 5.4.99.5); prephenate dehydratase (EC 4.2.1.51). Genes: pheA (FV139_01655, A0A5C9A874)
  chorismate = prephenate [RHEA:13897]
  prephenate + H(+) = 3-phenylpyruvate + CO2 + H2O [RHEA:21648]
